# RNA processing > pre-mRNA splicing > U2-type-intron-specific major spliceosome > U1 small nuclear ribonucleoprotein particle (snRNP) > protein factor (U1A)

Organism: Avicennia marina
Source: MapMan bin assignment (PLAZA 5.0)

Genes assigned to this bin (1):
- MSTRG.21638

Identifier: 16.2.1.1.2
Parent bin: RNA processing > pre-mRNA splicing > U2-type-intron-specific major spliceosome > U1 small nuclear ribonucleoprotein particle (snRNP)
